Biotin metabolism - Candidatus Lucifugimonas marina
KEGG pathway lmaj00780
Organism: Candidatus Lucifugimonas marina (Prokaryotes > Bacteria > Chloroflexota > Lucifugimonas)
Projected from a reference pathway through KEGG orthologs, so not all of it need apply to this organism.
Only part of this genome's gene assignments is listed here.
Class: Metabolism > Metabolism of cofactors and vitamins

Biotin (vitamin H or vitamin B7) is the essential cofactor of biotin-dependent carboxylases, such as pyruvate carboxylase and acetyl-CoA carboxylase. Mammals cannot synthesize biotin, while in bacteria, fungi, and plants it is synthesized from pimelate thioester through different pathways. In E. coli and many organisms, pimelate thioester is derived from malonyl-ACP. The pathway starts with the methylation to malonyl-ACP methyl ester, followed by the fatty acid chain elongation cycle to form pimeloyl-ACP methyl ester, which is then demethylated to form pimeloyl-ACP. Pimeloyl-ACP is converted to biotin through the final four steps in the biotin bicyclic ring assembly, which are conserved among biotin-producing organisms. In B. subtilis, biotin is derived from pimeloyl-ACP formed by oxidative cleavage of long-chain acyl-ACPs. Some bacteria synthesize biotin from pimeloyl-CoA derived from pimelate. Biotin is covalently attached to biotin-dependent carboxylase by biotin protein ligase, also known as holocarboxylase synthase in mammals, to form an active holocarboxylase. After degradation of the biotinylated carboxylase into biocytin, it is further degraded by biotinidase to release free biotin, which is recycled in holocarboxylase synthesis. Biotin is catabolized by beta-oxidation of the valeric acid side chain or oxidation of sulfur in the heterocyclic ring.

Reactions:
* Malonyl-[acp] methyl ester => 3-Ketoglutaryl-[acp] methyl ester. Malonyl-[acp] methyl ester + Malonyl-[acyl-carrier protein] <=> 3-Ketoglutaryl-[acp] methyl ester + CO2 + Acyl-carrier protein (R10115, EC 2.3.1.179). Catalysed by 3-oxoacyl-[acyl-carrier-protein] synthase II: fabF (GKN94_06310), fabF (GKN94_12415).
* Glutaryl-[acp] methyl ester => 3-Ketopimeloyl-[acp] methyl ester. Glutaryl-[acp] methyl ester + Malonyl-[acyl-carrier protein] <=> 3-Ketopimeloyl-[acp] methyl ester + CO2 + Acyl-carrier protein (R10119, EC 2.3.1.179). Catalysed by 3-oxoacyl-[acyl-carrier-protein] synthase II: fabF.
